Viral life cycle - HIV-1 - Pseudoalteromonas lipolytica
KEGG pathway pdj03250
Organism: Pseudoalteromonas lipolytica (Prokaryotes > Bacteria > other Gammaproteobacteria > Pseudoalteromonas)
Genes are placed on KEGG's reference pathway by orthology. The organism may not use every step.
Class: Genetic Information Processing > Information processing in viruses

Genes:
  D0907_12430: peptidyl-prolyl cis-trans isomerase [K03767; EC 5.2.1.8]
  D0907_17960: peptidylprolyl isomerase [K03767; EC 5.2.1.8]
